octanoyl-[acyl-carrier protein] biosynthesis (mitochondria, yeast)

Organism: Zea mays CML247
Source: MaizeGDB_E2P2_CML247 E2P2 pathway table (computationally predicted pathway/genome database)
The source copy stores no step order; order and directions below are inferred from shared metabolites.

Identifier: PWY-7388
Synonyms: octanoyl-ACP biosynthesis (mitochondria, yeast)
Pathway class: Fatty Acid Biosynthesis
Evidence in the reference record: computational

Reactions in order:
1. ATP + acetyl-CoA + hydrogen carbonate => ADP + phosphate + malonyl-CoA + H+ (EC 6.4.1.2; ACETYL-COA-CARBOXYLTRANSFER-RXN)
   enzyme: acetyl-CoA carboxylase, encoded by Zm00023ab005820, Zm00023ab055840, Zm00023ab066920, Zm00023ab088650, Zm00023ab230030, Zm00023ab232570, Zm00023ab431780, Zm00023ab440620, Zm00023ab448550, Zm00023ab449170, Zm00023ab450770
2. an acetyl-[acp] + a malonyl-[acp] + H+ => a soluble [acyl-carrier protein] + an acetoacetyl-[acp] + CO2 (EC 2.3.1.41, 2.3.1.179; 3-OXOACYL-ACP-SYNTH-BASE-RXN)
   enzyme: beta-ketoacyl-[acyl-carrier-protein] synthase I, encoded by Zm00023ab112440, Zm00023ab337070, Zm00023ab403510

Genes (14): Zm00023ab005820, Zm00023ab055840, Zm00023ab066920, Zm00023ab088650, Zm00023ab230030, Zm00023ab232570, Zm00023ab431780, Zm00023ab440620, Zm00023ab448550, Zm00023ab449170, Zm00023ab450770, Zm00023ab112440, Zm00023ab337070, Zm00023ab403510
